Pathway: Valine, leucine and isoleucine biosynthesis - Staphylococcus auricularis
KEGG pathway saul00290
Organism: Staphylococcus auricularis (Prokaryotes > Bacteria > Bacilli > Staphylococcus)
Genes are placed on KEGG's reference pathway by orthology. The organism may not use every step.
Class: Metabolism > Amino acid metabolism

Valine/isoleucine biosynthesis, pyruvate => valine / 2-oxobutanoate => isoleucine (module M00019, complete in this genome)
1. Pyruvate => (S)-2-Acetolactate. (S)-2-Acetolactate + CO2 <=> 2 Pyruvate (R00226, EC 2.2.1.6). Catalysed by acetolactate synthase I/II/III large subunit: ilvB (I6G39_03725); acetolactate synthase I/III small subunit: ilvN (I6G39_03720).
2. (S)-2-Acetolactate <=> 3-Hydroxy-3-methyl-2-oxobutanoic acid (R05071, EC 1.1.1.86). Catalysed by ketol-acid reductoisomerase: ilvC (I6G39_03715).
3. 3-Hydroxy-3-methyl-2-oxobutanoic acid <=> (R)-2,3-Dihydroxy-3-methylbutanoate. (R)-2,3-Dihydroxy-3-methylbutanoate + NADP+ <=> 3-Hydroxy-3-methyl-2-oxobutanoic acid + NADPH + H+ (R04440, EC 1.1.1.86). Catalysed by ketol-acid reductoisomerase: ilvC.
  Alternative to steps 2-3: (S)-2-Acetolactate => (R)-2,3-Dihydroxy-3-methylbutanoate. (R)-2,3-Dihydroxy-3-methylbutanoate + NADP+ <=> (S)-2-Acetolactate + NADPH + H+ (R04439, EC 1.1.1.86). Catalysed by ketol-acid reductoisomerase: ilvC.
4. (R)-2,3-Dihydroxy-3-methylbutanoate => 3-Methyl-2-oxobutanoic acid. (R)-2,3-Dihydroxy-3-methylbutanoate <=> 3-Methyl-2-oxobutanoic acid + H2O (R04441, EC 4.2.1.9). Catalysed by dihydroxy-acid dehydratase: ilvD (I6G39_03730).
5. 3-Methyl-2-oxobutanoic acid => L-Valine. L-Valine + 2-Oxoglutarate <=> 3-Methyl-2-oxobutanoic acid + L-Glutamate (R01214, EC 2.6.1.42). Catalysed by branched-chain amino acid aminotransferase: I6G39_01850.
6. New starting compound: 2-Oxobutanoate => (S)-2-Aceto-2-hydroxybutanoate. Pyruvate + 2-Oxobutanoate <=> (S)-2-Aceto-2-hydroxybutanoate + CO2 (R08648, EC 2.2.1.6). Catalysed by acetolactate synthase I/II/III large subunit: ilvB; acetolactate synthase I/III small subunit: ilvN.
7. (S)-2-Aceto-2-hydroxybutanoate <=> (R)-3-Hydroxy-3-methyl-2-oxopentanoate (R05069, EC 1.1.1.86). Catalysed by ketol-acid reductoisomerase: ilvC.
8. (R)-3-Hydroxy-3-methyl-2-oxopentanoate <=> (R)-2,3-Dihydroxy-3-methylpentanoate. (R)-2,3-Dihydroxy-3-methylpentanoate + NADP+ <=> (R)-3-Hydroxy-3-methyl-2-oxopentanoate + NADPH + H+ (R05068, EC 1.1.1.86). Catalysed by ketol-acid reductoisomerase: ilvC.
9. (R)-2,3-Dihydroxy-3-methylpentanoate => (S)-3-Methyl-2-oxopentanoic acid. (R)-2,3-Dihydroxy-3-methylpentanoate <=> (S)-3-Methyl-2-oxopentanoic acid + H2O (R05070, EC 4.2.1.9). Catalysed by dihydroxy-acid dehydratase: ilvD.
10. (S)-3-Methyl-2-oxopentanoic acid => L-Isoleucine. L-Isoleucine + 2-Oxoglutarate <=> (S)-3-Methyl-2-oxopentanoic acid + L-Glutamate (R02199, EC 2.6.1.42). Catalysed by branched-chain amino acid aminotransferase: I6G39_01850.

Leucine biosynthesis, 2-oxoisovalerate => 2-oxoisocaproate (module M00432, complete in this genome)
1. 3-Methyl-2-oxobutanoic acid + Acetyl-CoA => alpha-Isopropylmalate. alpha-Isopropylmalate + CoA <=> Acetyl-CoA + 3-Methyl-2-oxobutanoic acid + H2O (R01213, EC 2.3.3.13). Catalysed by 2-isopropylmalate synthase: I6G39_03710.
2. alpha-Isopropylmalate <=> (2R,3S)-3-Isopropylmalate. alpha-Isopropylmalate <=> 2-Isopropylmaleate + H2O (R03968, EC 4.2.1.33). Catalysed by 3-isopropylmalate/(R)-2-methylmalate dehydratase large subunit: leuC (I6G39_03700); 3-isopropylmalate/(R)-2-methylmalate dehydratase small subunit: leuD (I6G39_03695). Then: (2R,3S)-3-Isopropylmalate <=> 2-Isopropylmaleate + H2O (R04001, EC 4.2.1.33). Catalysed by 3-isopropylmalate/(R)-2-methylmalate dehydratase large subunit: leuC; 3-isopropylmalate/(R)-2-methylmalate dehydratase small subunit: leuD.
3. (2R,3S)-3-Isopropylmalate => 4-Methyl-2-oxopentanoate. (2R,3S)-3-Isopropylmalate + NAD+ <=> (2S)-2-Isopropyl-3-oxosuccinate + NADH + H+ (R04426, EC 1.1.1.85). Catalysed by 3-isopropylmalate dehydrogenase: leuB (I6G39_03705). Then: 4-Methyl-2-oxopentanoate + CO2 <=> (2S)-2-Isopropyl-3-oxosuccinate (R01652). Non-enzymatic.

Isoleucine biosynthesis, pyruvate => 2-oxobutanoate (module M00535, partly present)
1. Pyruvate => (R)-2-Methylmalate. Reaction R07399. No gene is listed for this step.
2. (R)-2-Methylmalate => 2-Methylmaleate. (R)-2-Methylmalate <=> 2-Methylmaleate + H2O (R03896, EC 4.2.1.35). Catalysed by 3-isopropylmalate/(R)-2-methylmalate dehydratase large subunit: leuC; 3-isopropylmalate/(R)-2-methylmalate dehydratase small subunit: leuD.
3. 2-Methylmaleate => D-erythro-3-Methylmalate. 2-Methylmaleate + H2O <=> D-erythro-3-Methylmalate (R03898, EC 4.2.1.35). Catalysed by 3-isopropylmalate/(R)-2-methylmalate dehydratase large subunit: leuC; 3-isopropylmalate/(R)-2-methylmalate dehydratase small subunit: leuD.
4. D-erythro-3-Methylmalate => 2-Oxobutanoate. 2-Oxobutanoate + CO2 + NADH + H+ <=> D-erythro-3-Methylmalate + NAD+ (R00994, EC 1.1.1.85). Catalysed by 3-isopropylmalate dehydrogenase: leuB.

Further reactions
  L-Leucine <=> 4-Methyl-2-oxopentanoate. L-Leucine + 2-Oxoglutarate <=> 4-Methyl-2-oxopentanoate + L-Glutamate (R01090, EC 2.6.1.42). Catalysed by branched-chain amino acid aminotransferase: I6G39_01850.

Modules complete in this genome
  Valine/isoleucine biosynthesis, pyruvate => valine / 2-oxobutanoate => isoleucine (M00019)
  Leucine biosynthesis, 2-oxoisovalerate => 2-oxoisocaproate (M00432)
